Pathway: Cyanoamino acid metabolism - Stackebrandtia nassauensis
KEGG pathway sna00460
Organism: Stackebrandtia nassauensis (Prokaryotes > Bacteria > Actinomycetota > Stackebrandtia)
Projected from a reference pathway through KEGG orthologs, so not all of it need apply to this organism.
Class: Metabolism > Metabolism of other amino acids

Reactions
3-Cyano-L-alanine => gamma-Glutamyl-beta-cyanoalanine. 3-Cyano-L-alanine + L-Glutamate <=> gamma-Glutamyl-beta-cyanoalanine + H2O (R03970, EC 2.3.2.2). Catalysed by gamma-glutamyltranspeptidase / glutathione hydrolase: Snas_2288.
3-Aminopropiononitrile => gamma-Glutamyl-beta-aminopropiononitrile. 3-Aminopropiononitrile + L-Glutamate <=> gamma-Glutamyl-beta-aminopropiononitrile + H2O (R03971, EC 2.3.2.2). Catalysed by gamma-glutamyltranspeptidase / glutathione hydrolase: Snas_2288.
Dhurrin => (S)-4-Hydroxymandelonitrile. Dhurrin + H2O <=> (S)-4-Hydroxymandelonitrile + beta-D-Glucose (R10035, EC 3.2.1.21). Catalysed by beta-glucosidase: Snas_2625, Snas_1089, Snas_5561; beta-glucosidase: Snas_4280, Snas_6279.
Glycine <=> L-Serine. 5,10-Methylenetetrahydrofolate + Glycine + H2O <=> Tetrahydrofolate + L-Serine (R00945, EC 2.1.2.1). Catalysed by glycine hydroxymethyltransferase: Snas_0231.
Prunasin => Mandelonitrile. Prunasin + H2O <=> Mandelonitrile + D-Glucose (R02558, EC 3.2.1.21). Catalysed by beta-glucosidase: Snas_2625, Snas_1089, Snas_5561; beta-glucosidase: Snas_4280, Snas_6279.
Amygdalin => Prunasin. Prunasin + D-Glucose <=> Amygdalin + H2O (R02985, EC 3.2.1.21). Catalysed by beta-glucosidase: Snas_2625, Snas_1089, Snas_5561; beta-glucosidase: Snas_4280, Snas_6279.
Lotaustralin => (2R)-2-Hydroxy-2-methylbutanenitrile. Lotaustralin + H2O <=> (2R)-2-Hydroxy-2-methylbutanenitrile + beta-D-Glucose (R10039, EC 3.2.1.21). Catalysed by beta-glucosidase: Snas_2625, Snas_1089, Snas_5561; beta-glucosidase: Snas_4280, Snas_6279.
Linamarin => Acetone cyanohydrin. Linamarin + H2O <=> Acetone cyanohydrin + beta-D-Glucose (R10040, EC 3.2.1.21). Catalysed by beta-glucosidase: Snas_2625, Snas_1089, Snas_5561; beta-glucosidase: Snas_4280, Snas_6279.
